Peptidoglycan biosynthesis - Arachidicoccus ginsenosidivorans
KEGG pathway agi00550
Organism: Arachidicoccus ginsenosidivorans (Prokaryotes > Bacteria > Bacteroidota > Arachidicoccus)
Projected from a reference pathway through KEGG orthologs, so not all of it need apply to this organism.
Class: Metabolism > Glycan biosynthesis and metabolism

Peptidoglycan is a macromolecule made of long aminosugar strands cross-linked by short peptides. It forms the cell wall in bacteria surrounding the cytoplasmic membrane. The glycan strands are typically comprised of repeating N-acetylglucosamine (GlcNAc) and N-acetylmuramic acid (MurNAc) disaccharides. Each MurNAc is linked to a peptide of three to five amino acid residues. Disaccharide subunits are first assembled on the cytoplasmic side of the bacterial membrane on a polyisoprenoid anchor (lipid I and II). Polymerization of disaccharide subunits by transglycosylases and cross-linking of glycan strands by transpeptidases occur on the other side of the membrane. Bacterial cell wall biosynthesis inhibitors form a major class of antibiotics.

Reactions:
UDP-N-acetyl-alpha-D-glucosamine => UDP-N-acetyl-3-(1-carboxyvinyl)-D-glucosamine. Phosphoenolpyruvate + UDP-N-acetyl-alpha-D-glucosamine <=> UDP-N-acetyl-3-(1-carboxyvinyl)-D-glucosamine + Orthophosphate (R00660, EC 2.5.1.7). Catalysed by UDP-N-acetylglucosamine 1-carboxyvinyltransferase: murA (FSB73_13655).
UDP-N-acetyl-3-(1-carboxyvinyl)-D-glucosamine => UDP-N-acetylmuramate. UDP-N-acetylmuramate + NAD+ <=> UDP-N-acetyl-3-(1-carboxyvinyl)-D-glucosamine + NADH + H+ (R03191, EC 1.3.1.98). Catalysed by UDP-N-acetylmuramate dehydrogenase: murB (FSB73_15415).
UDP-N-acetylmuramoyl-L-alanyl-gamma-D-glutamyl-L-lysine + D-Alanyl-D-alanine => UDPMurNAc(oyl-L-Ala-D-gamma-Glu-L-Lys-D-Ala-D-Ala). ATP + UDP-N-acetylmuramoyl-L-alanyl-gamma-D-glutamyl-L-lysine + D-Alanyl-D-alanine <=> ADP + Orthophosphate + UDPMurNAc(oyl-L-Ala-D-gamma-Glu-L-Lys-D-Ala-D-Ala) (R04573, EC 6.3.2.10). Catalysed by Alr-MurF fusion protein: FSB73_11310; UDP-N-acetylmuramoyl-tripeptide--D-alanyl-D-alanine ligase: FSB73_03610.
UDP-N-acetylmuramoyl-L-alanyl-gamma-D-glutamyl-meso-2,6-diaminopimelate + D-Alanyl-D-alanine => UDP-N-acetylmuramoyl-L-alanyl-D-glutamyl-6-carboxy-L-lysyl-D-alanyl-D-alanine. ATP + UDP-N-acetylmuramoyl-L-alanyl-gamma-D-glutamyl-meso-2,6-diaminopimelate + D-Alanyl-D-alanine <=> ADP + Orthophosphate + UDP-N-acetylmuramoyl-L-alanyl-D-glutamyl-6-carboxy-L-lysyl-D-alanyl-D-alanine (R04617, EC 6.3.2.10). Catalysed by Alr-MurF fusion protein: FSB73_11310; UDP-N-acetylmuramoyl-tripeptide--D-alanyl-D-alanine ligase: FSB73_03610.
UDP-N-acetyl-3-(1-carboxyvinyl)-D-glucosamine => UDP-N-acetylmuramate. UDP-N-acetylmuramate + NADP+ <=> UDP-N-acetyl-3-(1-carboxyvinyl)-D-glucosamine + NADPH + H+ (R03192, EC 1.3.1.98). Catalysed by UDP-N-acetylmuramate dehydrogenase: murB.
D-Alanine <=> D-Alanyl-D-alanine. ATP + 2 D-Alanine <=> ADP + Orthophosphate + D-Alanyl-D-alanine (R01150, EC 6.3.2.4). Catalysed by D-alanine-D-alanine ligase: FSB73_04000.
trans,trans-Farnesyl diphosphate => di-trans,poly-cis-Undecaprenyl diphosphate. trans,trans-Farnesyl diphosphate + 8 Isopentenyl diphosphate <=> di-trans,poly-cis-Undecaprenyl diphosphate + 8 Diphosphate (R06447, EC 2.5.1.31). Catalysed by undecaprenyl diphosphate synthase: FSB73_11235.
di-trans,poly-cis-Undecaprenyl diphosphate => di-trans,poly-cis-Undecaprenyl phosphate. di-trans,poly-cis-Undecaprenyl diphosphate + H2O <=> di-trans,poly-cis-Undecaprenyl phosphate + Orthophosphate (R05627, EC 3.6.1.27). Catalysed by undecaprenyl-diphosphatase: FSB73_15635.

Other genes on the map:
mtgA (FSB73_04145): monofunctional biosynthetic peptidoglycan transglycosylase [K03814; EC 2.4.99.28]
FSB73_15925: penicillin-binding protein [K05366; EC 2.4.99.28, 3.4.16.4]
mrdA (FSB73_07985): penicillin-binding protein 2 [K05515; EC 3.4.16.4]
dacB (FSB73_13470): D-alanyl-D-alanine carboxypeptidase/D-alanyl-D-alanine-endopeptidase [K07259; EC 3.4.16.4, 3.4.21.-]
FSB73_05100: serine hydrolase [K21469; EC 3.4.16.4]
